Regulon: Rsa1.0_14764.1_g00001.1 targets
Species: Raphanus sativus
Database: PlantRegMap
Method: promoter motif matches that lie in conserved elements or pass the FunTFBS conservation filter

Targets with a functional binding site (FunTFBS) (40):
Rsa1.0_01092.1_g00012.1, Rsa1.0_00483.1_g00005.1, Rsa1.0_00026.1_g00013.1, Rsa1.0_01204.1_g00002.1, Rsa1.0_00940.1_g00014.1, Rsa1.0_00356.1_g00007.1, Rsa1.0_00024.1_g00027.1, Rsa1.0_00022.1_g00039.1, Rsa1.0_00123.1_g00006.1, Rsa1.0_00847.1_g00001.1, Rsa1.0_01624.1_g00004.1, Rsa1.0_00057.1_g00021.1, Rsa1.0_03958.1_g00003.1, Rsa1.0_02358.1_g00001.1, Rsa1.0_01144.1_g00005.1, Rsa1.0_01196.1_g00008.1, Rsa1.0_04550.1_g00001.1, Rsa1.0_02473.1_g00003.1, Rsa1.0_01333.1_g00004.1, Rsa1.0_00903.1_g00011.1, Rsa1.0_00158.1_g00005.1, Rsa1.0_02792.1_g00002.1, Rsa1.0_00021.1_g00038.1, Rsa1.0_02711.1_g00007.1, Rsa1.0_00198.1_g00017.1,
Rsa1.0_00729.1_g00011.1, Rsa1.0_00067.1_g00014.1, Rsa1.0_00049.1_g00001.1, Rsa1.0_00600.1_g00005.1, Rsa1.0_00138.1_g00022.1, Rsa1.0_00172.1_g00001.1, Rsa1.0_04438.1_g00001.1, Rsa1.0_00460.1_g00006.1, Rsa1.0_03958.1_g00002.1, Rsa1.0_00248.1_g00008.1, Rsa1.0_04742.1_g00002.1, Rsa1.0_01239.1_g00001.1, Rsa1.0_02412.1_g00006.1, Rsa1.0_02826.1_g00003.1, Rsa1.0_02398.1_g00005.1

Targets with a motif in a conserved element (143):
Rsa1.0_01206.1_g00007.1, Rsa1.0_00026.1_g00003.1, Rsa1.0_00260.1_g00001.1, Rsa1.0_01558.1_g00006.1, Rsa1.0_00069.1_g00002.1, Rsa1.0_02041.1_g00011.1, Rsa1.0_00707.1_g00015.1, Rsa1.0_00046.1_g00031.1, Rsa1.0_02836.1_g00004.1, Rsa1.0_03486.1_g00004.1, Rsa1.0_01581.1_g00011.1, Rsa1.0_00008.1_g00052.1, Rsa1.0_03852.1_g00003.1, Rsa1.0_00018.1_g00047.1, Rsa1.0_00612.1_g00017.1, Rsa1.0_00200.1_g00020.1, Rsa1.0_05136.1_g00001.1, Rsa1.0_02034.1_g00009.1, Rsa1.0_01212.1_g00005.1, Rsa1.0_00469.1_g00001.1, Rsa1.0_00344.1_g00018.1, Rsa1.0_01151.1_g00004.1, Rsa1.0_03699.1_g00003.1, Rsa1.0_00009.1_g00033.1, Rsa1.0_00538.1_g00004.1,
Rsa1.0_02453.1_g00005.1, Rsa1.0_00609.1_g00003.1, Rsa1.0_00816.1_g00028.1, Rsa1.0_02054.1_g00007.1, Rsa1.0_00595.1_g00009.1, Rsa1.0_00180.1_g00022.1, Rsa1.0_00816.1_g00009.1, Rsa1.0_00090.1_g00015.1, Rsa1.0_02852.1_g00001.1, Rsa1.0_01889.1_g00006.1, Rsa1.0_00271.1_g00015.1, Rsa1.0_00014.1_g00034.1, Rsa1.0_03479.1_g00004.1, Rsa1.0_03356.1_g00001.1, Rsa1.0_00382.1_g00015.1, Rsa1.0_04848.1_g00003.1, Rsa1.0_02348.1_g00004.1, Rsa1.0_01549.1_g00003.1, Rsa1.0_04034.1_g00003.1, Rsa1.0_00270.1_g00015.1, Rsa1.0_00740.1_g00007.1, Rsa1.0_01430.1_g00007.1, Rsa1.0_00571.1_g00030.1, Rsa1.0_00092.1_g00075.1, Rsa1.0_03474.1_g00002.1,
Rsa1.0_00241.1_g00014.1, Rsa1.0_00789.1_g00003.1, Rsa1.0_06466.1_g00001.1, Rsa1.0_02057.1_g00008.1, Rsa1.0_00721.1_g00009.1, Rsa1.0_01955.1_g00006.1, Rsa1.0_05569.1_g00002.1, Rsa1.0_00722.1_g00002.1, Rsa1.0_00082.1_g00007.1, Rsa1.0_01211.1_g00001.1, Rsa1.0_05653.1_g00004.1, Rsa1.0_06503.1_g00001.1, Rsa1.0_00065.1_g00026.1, Rsa1.0_00183.1_g00013.1, Rsa1.0_00556.1_g00004.1, Rsa1.0_03627.1_g00003.1, Rsa1.0_00119.1_g00054.1, Rsa1.0_00991.1_g00013.1, Rsa1.0_01568.1_g00002.1, Rsa1.0_05572.1_g00002.1, Rsa1.0_02706.1_g00005.1, Rsa1.0_00329.1_g00041.1, Rsa1.0_02275.1_g00003.1, Rsa1.0_00911.1_g00003.1, Rsa1.0_01338.1_g00005.1,
Rsa1.0_00094.1_g00016.1, Rsa1.0_00060.1_g00014.1, Rsa1.0_00005.1_g00050.1, Rsa1.0_00051.1_g00019.1, Rsa1.0_02493.1_g00005.1, Rsa1.0_06447.1_g00003.1, Rsa1.0_00065.1_g00027.1, Rsa1.0_00522.1_g00012.1, Rsa1.0_00081.1_g00024.1, Rsa1.0_02057.1_g00003.1, Rsa1.0_00051.1_g00018.1, Rsa1.0_04727.1_g00002.1, Rsa1.0_00196.1_g00020.1, Rsa1.0_02320.1_g00006.1, Rsa1.0_00011.1_g00010.1, Rsa1.0_04275.1_g00005.1, Rsa1.0_01881.1_g00007.1, Rsa1.0_01011.1_g00003.1, Rsa1.0_03947.1_g00001.1, Rsa1.0_00707.1_g00014.1, Rsa1.0_00042.1_g00031.1, Rsa1.0_00866.1_g00012.1, Rsa1.0_00112.1_g00012.1, Rsa1.0_00339.1_g00037.1, Rsa1.0_02616.1_g00006.1,
Rsa1.0_00054.1_g00018.1, Rsa1.0_01855.1_g00001.1, Rsa1.0_00127.1_g00020.1, Rsa1.0_00678.1_g00015.1, Rsa1.0_00015.1_g00071.1, Rsa1.0_00549.1_g00018.1, Rsa1.0_01151.1_g00003.1, Rsa1.0_00119.1_g00011.1, Rsa1.0_03652.1_g00001.1, Rsa1.0_04195.1_g00001.1, Rsa1.0_00048.1_g00025.1, Rsa1.0_01430.1_g00008.1, Rsa1.0_00008.1_g00051.1, Rsa1.0_00435.1_g00018.1, Rsa1.0_01850.1_g00006.1, Rsa1.0_01077.1_g00004.1, Rsa1.0_05006.1_g00002.1, Rsa1.0_06013.1_g00002.1, Rsa1.0_01188.1_g00007.1, Rsa1.0_03290.1_g00007.1, Rsa1.0_01422.1_g00007.1, Rsa1.0_00873.1_g00007.1, Rsa1.0_02212.1_g00009.1, Rsa1.0_02375.1_g00005.1, Rsa1.0_00119.1_g00037.1,
Rsa1.0_01092.1_g00003.1, Rsa1.0_04275.1_g00004.1, Rsa1.0_01335.1_g00009.1, Rsa1.0_00417.1_g00022.1, Rsa1.0_00019.1_g00015.1, Rsa1.0_04674.1_g00003.1, Rsa1.0_00963.1_g00008.1, Rsa1.0_00152.1_g00034.1, Rsa1.0_08080.1_g00003.1, Rsa1.0_01999.1_g00008.1, Rsa1.0_00205.1_g00009.1, Rsa1.0_00329.1_g00042.1, Rsa1.0_02445.1_g00001.1, Rsa1.0_06503.1_g00002.1, Rsa1.0_04034.1_g00002.1, Rsa1.0_00030.1_g00027.1, Rsa1.0_00413.1_g00011.1, Rsa1.0_00486.1_g00002.1
